IMP biosynthesis via salvage pathway in Niabella drilacis

Class: Purine metabolism. Proteins placed by automatic annotation (unreviewed entries).

Sub-pathway: IMP from hypoxanthine
Step 1 of 1: hypoxanthine phosphoribosyltransferase (EC 2.4.2.8). Genes: SAMN04487894_10768 (A0A1G6T3U5)
  GMP + diphosphate = guanine + 5-phospho-alpha-D-ribose 1-diphosphate [RHEA:25424]
  IMP + diphosphate = hypoxanthine + 5-phospho-alpha-D-ribose 1-diphosphate [RHEA:17973]
